A KEGG organism pathway
Organism: Zerene cesonia (dogface butterfly) (Eukaryotes > Animals > Insects > Lepidoptera)
Projected from a reference pathway through KEGG orthologs, so not all of it need apply to this organism.

Interactions and regulation (reference wiring, genes placed by orthology):
  Key: -> activation, -| inhibition, => induced expression, =| repressed expression, --- binding, -+- dissociation, ..> indirect effect, -/- lost interaction, ... state change.
  Rab5 --- Pi3K59F
  the complex of btv/sw/Dlic + Rab7 --- the complex of Tua3 group (Tua3, Tua1, Tua2, 119835847 [TUBA]) + 119830140 [TUBB] group (119830140 [TUBB], 119830145 [TUBB], 119830151 [TUBB], 119836940 [TUBB], 119837207 [TUBB], 119837208 [TUBB], 119837584 [TUBB], 119838510 [TUBB], 119839270 [TUBB])
  Tua3 group --- 119830140 [TUBB] group

Genes:
  Syx7 (119835603): syntaxin-7 isoform X1 [K08488]
  119832439: actin-5C-like [K05692]
  A1 (119836832): actin, muscle [K05692]
  shi (119829914): dynamin isoform X1 [K01528; EC 3.6.5.5]
  Syx18 (119839193): syntaxin-18 [K08492]
  Sec22 (119830204): vesicle-trafficking protein SEC22b [K08517]
  Pi3K92E (119834797): phosphatidylinositol 4,5-bisphosphate 3-kinase catalytic subunit delta isoform [K00922; EC 2.7.1.153]
  Pi3K21B (119834537): phosphatidylinositol 3-kinase regulatory subunit gamma [K02649]
  Gapvd1 (119830495): receptor-mediated endocytosis protein 6 homolog [K27566]
  Rabex-5 (119834892): rab5 GDP/GTP exchange factor [K20131]
  Rab5 (119832036): ras-related protein Rab-5B [K07888]
  Pi3K59F (119839174): phosphatidylinositol 3-kinase catalytic subunit type 3 [K00914; EC 2.7.1.137]
  Hrs (119832689): hepatocyte growth factor-regulated tyrosine kinase substrate-like isoform X1 [K12182]
  119833081: V-type proton ATPase catalytic subunit A [K02145; EC 7.1.2.2]
  Vha55 (119837925): V-type proton ATPase subunit B [K02147]
  Vha44 (119836670): V-type proton ATPase subunit C [K02148]
  119832886: V-type proton ATPase subunit D [K02149]
  119839692: V-type proton ATPase subunit D-like [K02149]
  Vha26 (119829125): V-type proton ATPase subunit E [K02150]
  Vha14-1 (119838380): V-type proton ATPase subunit F [K02151]
  Vha13 (119836968): V-type proton ATPase subunit G [K02152]
  119832442: uncharacterized protein LOC119832442 [K02153]
  119839289: V-type proton ATPase subunit e 2-like [K02153]
  119835610: V-type proton ATPase 116 kDa subunit a1-like [K02154]
  119840403: V-type proton ATPase 116 kDa subunit a1-like [K02154]
  Vha100-1 (119840543): V-type proton ATPase 116 kDa subunit a1 isoform X1 [K02154]
  Vha100-2 (119840628): V-type proton ATPase 116 kDa subunit a1 [K02154]
  VhaAC39-1 (119831175): V-type proton ATPase subunit d [K02146]
  VhaSFD (119839854): V-type proton ATPase subunit H isoform X1 [K02144]
  VATPc (119833200): V-type proton ATPase 16 kDa proteolipid subunit [K02155]
  VhaPPA1-1 (119831097): V-type proton ATPase 21 kDa proteolipid subunit [K03661]
  VhaAC45 (119838903): V-type proton ATPase subunit S1 [K03662]
  119838932: uncharacterized protein LOC119838932 [K03662]
  Mon1 (119836800): protein SAND [K20195]
  Ccz1 (119830673): vacuolar fusion protein CCZ1 homolog [K27045]
  Rab7 (119830075): ras-related protein Rab-7a [K07897; EC 3.6.5.2]
  119838808: oxysterol-binding protein-related protein 1-like [K20174]
  119838809: oxysterol-binding protein-related protein 1 [K20174]
  btv (119833379): cytoplasmic dynein 2 heavy chain 1 [K10414]
  sw (119840337): cytoplasmic dynein 1 intermediate chain [K10415]
  Dlic (119837797): cytoplasmic dynein 1 light intermediate chain 2 [K10416]
  119834331: cytoplasmic dynein 2 light intermediate chain 1 [K10417]
  119834677: dynein light chain 2, cytoplasmic [K10418]
  119837114: dynein light chain roadblock-type 2-like [K10419]
  119837170: dynein light chain roadblock-type 1-like [K10419]
  119837943: dynein light chain roadblock-type 2-like [K10419]
  119829046: dynein light chain Tctex-type 1-like [K10420]
  Dlc90F (119829047): dynein light chain Tctex-type [K10420]
  DCTN1-p150 (119839334): dynactin subunit 1 isoform X1 [K04648]
  DCTN2-p50 (119838720): dynactin subunit 2 [K10424]
  119830424: uncharacterized protein LOC119830424 [K10425]
  DCTN4-p62 (119840483): dynactin subunit 4 [K10426]
  DCTN5-p25 (119830724): dynactin subunit 5 [K10427]
  119840387: dynactin subunit 6-like [K10428]
  119840408: dynactin subunit 6-like [K10428]
  Arp1 (119838980): alpha-centractin [K16575]
  Arp10 (119828921): actin-related protein 10 [K16576]
  Tua3 (119831095): tubulin alpha-8 chain-like [K07374]
  119835847: tubulin alpha-1 chain-like [K07374]
  Tua1 (119837661): tubulin alpha chain [K07374]
  Tua2 (119840451): tubulin alpha-1A chain-like [K07374]
  119830140: tubulin beta chain-like [K07375]
  119830145: tubulin beta-4B chain-like [K07375]
  119830151: tubulin beta-4B chain [K07375]
  119836940: tubulin beta chain-like [K07375]
  119837207: tubulin beta-1 chain-like [K07375]
  119837208: tubulin beta-1 chain [K07375]
  119837584: tubulin beta chain [K07375]
  119838510: tubulin beta chain-like [K07375]
  119839270: tubulin beta chain-like [K07375]
  Vps39 (119832749): vam6/Vps39-like protein [K20183]
  Vps11 (119840287): vacuolar protein sorting-associated protein 11 homolog [K20179]
  119832296: vacuolar protein sorting-associated protein 41 homolog [K20184]
  lt (119832394): vacuolar protein sorting-associated protein 41 homolog [K20184]
  Vps16A (119838541): vacuolar protein sorting-associated protein 16 homolog [K20180]
  dor (119832194): vacuolar protein sorting-associated protein 18 homolog isoform X1 [K20181]
  car (119834851): vacuolar protein sorting-associated protein 33A [K20182]
  119838436: lysosome-associated membrane glycoprotein 1-like [K06528]
  fab1 (119828187): putative 1-phosphatidylinositol 3-phosphate 5-kinase [K00921; EC 2.7.1.150]
  NOS1 (119834982): nitric oxide synthase-like [K13240; EC 1.14.13.39]
  Nos (119834983): nitric oxide synthase-like protein isoform X1 [K13240; EC 1.14.13.39]
  Bcp (119834035): cathepsin L-like [K01365; EC 3.4.22.15]
  119829006: gut-specific cysteine proteinase-like [K01363; EC 3.4.22.1]
  119829133: gut-specific cysteine proteinase-like [K01363; EC 3.4.22.1]
  119829134: cathepsin B-like [K01363; EC 3.4.22.1]
  119829135: cathepsin B-like cysteine proteinase 6 [K01363; EC 3.4.22.1]
  CtsB (119832264): cathepsin B [K01363; EC 3.4.22.1]
  CatD (119834138): lysosomal aspartic protease [K01379; EC 3.4.23.5]
  Sec61alpha (119831009): protein transport protein Sec61 subunit alpha [K10956]
  Sec61beta (119829944): protein transport protein Sec61 subunit beta [K09481]
  119833560: protein transport protein Sec61 subunit gamma [K07342]
  Crt (119831383): calreticulin [K08057]
  Cnx99A (119833256): calnexin isoform X1 [K08054]
  mys (119834758): integrin beta-PS [K05719]
  Tsp (119831931): cartilage oligomeric matrix protein [K04659]
  Snmp1 (119832802): sensory neuron membrane protein 1-like [K13885]
  SCRB4 (119834250): protein peste-like [K13885]
  dsb (119838105): scavenger receptor class B member 1 [K13885]
  RhoL (119830285): ras-like GTP-binding protein RhoL [K04392]
  119832712: ras-related protein Rac1 [K04392]
  Mtl (119839500): ras-related C3 botulinum toxin substrate 1 [K04392]
  Atg6 (119836080): beclin-1-like protein [K08334]
  Uvrag (119835956): uncharacterized protein LOC119835956 [K21249]
  Vps15 (119837187): phosphoinositide 3-kinase regulatory subunit 4 [K08333; EC 2.7.11.1]
  Atg8 (119840687): gamma-aminobutyric acid receptor-associated protein [K08341]
  119828984: uncharacterized protein LOC119828984 [K10435]
  Atg4b (119828420): cysteine protease ATG4D [K08342; EC 3.4.22.-]
  Atg4a (119830279): cysteine protease ATG4B [K08342; EC 3.4.22.-]
  Atg5 (119829998): autophagy protein 5 [K08339]
  Atg12 (119832642): autophagy protein 12-like [K08336]
  Atg16 (119837342): autophagy-related protein 16-1 isoform X1 [K17890]
  Atg7 (119839589): ubiquitin-like modifier-activating enzyme ATG7 isoform X1 [K08337]
  Atg3 (119830373): ubiquitin-like-conjugating enzyme ATG3 [K08343]
  Rab27 (119838411): ras-related protein Rab-27A [K07885]
  119829066: vesicle-associated membrane protein 2-like isoform X1 [K13504]
  119829103: vesicle-associated membrane protein 2-like [K13504]
  119833260: synaptobrevin-1-like [K13504]
  Vamp7 (119833254): vesicle-associated membrane protein 7 isoform X1 [K08515]
  119834529: lysozyme-like [K13915; EC 3.2.1.17]
  Lzm (119834530): lysozyme-like [K13915; EC 3.2.1.17]
  Llp1 (119836833): lysozyme-like [K13915; EC 3.2.1.17]
  119832894: 23 kDa integral membrane protein-like [K06497]
  119832976: 23 kDa integral membrane protein-like [K06497]
  119835092: CD63 antigen-like [K06497]
  119835093: CD63 antigen-like [K06497]
  119835094: CD63 antigen-like [K06497]
  119835095: tetraspanin-1-like [K06497]
  119835355: CD63 antigen-like isoform X1 [K06497]
  119837739: aminopeptidase N-like [K11140; EC 3.4.11.2]
  119840456: aminopeptidase N-like isoform X1 [K11140; EC 3.4.11.2]
  Apn3 (119840548): membrane alanyl aminopeptidase-like [K11140; EC 3.4.11.2]
  superdeath (119840549): aminopeptidase N [K11140; EC 3.4.11.2]
  Apn1 (119840550): membrane alanyl aminopeptidase-like [K11140; EC 3.4.11.2]
  119840593: membrane alanyl aminopeptidase-like [K11140; EC 3.4.11.2]
  119840595: aminopeptidase N-like [K11140; EC 3.4.11.2]
  Apn2 (119840596): aminopeptidase N-like [K11140; EC 3.4.11.2]
  119832930: alkaline phosphatase-like [K01077; EC 3.1.3.1]
  119833995: alkaline phosphatase-like [K01077; EC 3.1.3.1]
  119836177: membrane-bound alkaline phosphatase-like [K01077; EC 3.1.3.1]
  119836182: membrane-bound alkaline phosphatase-like [K01077; EC 3.1.3.1]
  119838667: membrane-bound alkaline phosphatase-like [K01077; EC 3.1.3.1]
  119838726: membrane-bound alkaline phosphatase-like [K01077; EC 3.1.3.1]
  119840239: membrane-bound alkaline phosphatase-like [K01077; EC 3.1.3.1]
  119840240: membrane-bound alkaline phosphatase-like [K01077; EC 3.1.3.1]

This pathway is Phagosome - Zerene cesonia (dogface butterfly).
KEGG pathway zce04145
Class: Cellular Processes > Transport and catabolism
